Tetrahydrofolate biosynthesis in Monilinia fructicola

Class: Cofactor biosynthesis. Proteins placed by automatic annotation (unreviewed entries).

Sub-pathway: 7,8-dihydrofolate from 2-amino-4-hydroxy-6-hydroxymethyl-7,8-dihydropteridine diphosphate and 4-aminobenzoate
Step 1 of 2: dihydropteroate synthase (EC 2.5.1.15); 2-amino-4-hydroxy-6-hydroxymethyldihydropteridine diphosphokinase (EC 2.7.6.3); dihydroneopterin aldolase (EC 4.1.2.25). Genes: EYC84_011143 (A0A5M9J645)
  (7,8-dihydropterin-6-yl)methyl diphosphate + 4-aminobenzoate = 7,8-dihydropteroate + diphosphate [RHEA:19949]
  6-hydroxymethyl-7,8-dihydropterin + ATP = (7,8-dihydropterin-6-yl)methyl diphosphate + AMP + H(+) [RHEA:11412]
  7,8-dihydroneopterin = 6-hydroxymethyl-7,8-dihydropterin + glycolaldehyde [RHEA:10540]
